MapMan bin: Protein biosynthesis > ribosome biogenesis > large ribosomal subunit (LSU) > LSU processome > pre-60S ribosomal subunit nuclear assembly
Species: Davidia involucrata
Database: MapMan bin assignment (PLAZA 5.0)
Identifier: 17.1.2.2.1
Parent bin: Protein biosynthesis > ribosome biogenesis > large ribosomal subunit (LSU) > LSU processome
Child terms with annotated genes: Protein biosynthesis > ribosome biogenesis > large ribosomal subunit (LSU) > LSU processome > pre-60S ribosomal subunit nuclear assembly > assembly factor (SSF1) (1); Protein biosynthesis > ribosome biogenesis > large ribosomal subunit (LSU) > LSU processome > pre-60S ribosomal subunit nuclear assembly > PES-BOP1-WDR12 (PeBoW) complex (6); Protein biosynthesis > ribosome biogenesis > large ribosomal subunit (LSU) > LSU processome > pre-60S ribosomal subunit nuclear assembly > ARPF2-ARRS1 assembly complex (2); Protein biosynthesis > ribosome biogenesis > large ribosomal subunit (LSU) > LSU processome > pre-60S ribosomal subunit nuclear assembly > assembly factor (NLE) (2); Protein biosynthesis > ribosome biogenesis > large ribosomal subunit (LSU) > LSU processome > pre-60S ribosomal subunit nuclear assembly > assembly factor (RID3) (5); Protein biosynthesis > ribosome biogenesis > large ribosomal subunit (LSU) > LSU processome > pre-60S ribosomal subunit nuclear assembly > regulatory GTPase (NOG1) (2); Protein biosynthesis > ribosome biogenesis > large ribosomal subunit (LSU) > LSU processome > pre-60S ribosomal subunit nuclear assembly > regulatory GTPase (NUG2) (2); Protein biosynthesis > ribosome biogenesis > large ribosomal subunit (LSU) > LSU processome > pre-60S ribosomal subunit nuclear assembly > assembly factor (NSA1) (2); Protein biosynthesis > ribosome biogenesis > large ribosomal subunit (LSU) > LSU processome > pre-60S ribosomal subunit nuclear assembly > assembly factor (RPF1) (2); Protein biosynthesis > ribosome biogenesis > large ribosomal subunit (LSU) > LSU processome > pre-60S ribosomal subunit nuclear assembly > assembly factor (EBP2) (3); Protein biosynthesis > ribosome biogenesis > large ribosomal subunit (LSU) > LSU processome > pre-60S ribosomal subunit nuclear assembly > assembly factor (NOP16) (1); Protein biosynthesis > ribosome biogenesis > large ribosomal subunit (LSU) > LSU processome > pre-60S ribosomal subunit nuclear assembly > assembly factor (NOP15) (2); Protein biosynthesis > ribosome biogenesis > large ribosomal subunit (LSU) > LSU processome > pre-60S ribosomal subunit nuclear assembly > assembly factor (SMO4) (1); Protein biosynthesis > ribosome biogenesis > large ribosomal subunit (LSU) > LSU processome > pre-60S ribosomal subunit nuclear assembly > regulatory GTPase (NUG1/NSN1) (2)

Protein biosynthesis > ribosome biogenesis > large ribosomal subunit (LSU) > LSU processome > pre-60S ribosomal subunit nuclear assembly > assembly factor (SSF1) (1):
Dinv37873

Protein biosynthesis > ribosome biogenesis > large ribosomal subunit (LSU) > LSU processome > pre-60S ribosomal subunit nuclear assembly > PES-BOP1-WDR12 (PeBoW) complex (6):
Dinv07474, Dinv19398, Dinv33444, Dinv33825, Dinv34945, Dinv35104

Protein biosynthesis > ribosome biogenesis > large ribosomal subunit (LSU) > LSU processome > pre-60S ribosomal subunit nuclear assembly > ARPF2-ARRS1 assembly complex (2):
Dinv19828, Dinv36535

Protein biosynthesis > ribosome biogenesis > large ribosomal subunit (LSU) > LSU processome > pre-60S ribosomal subunit nuclear assembly > assembly factor (NLE) (2):
- Dinv09318
- Dinv43413

Protein biosynthesis > ribosome biogenesis > large ribosomal subunit (LSU) > LSU processome > pre-60S ribosomal subunit nuclear assembly > assembly factor (RID3) (5):
Dinv01308, Dinv04870, Dinv13365, Dinv35945, Dinv39304

Protein biosynthesis > ribosome biogenesis > large ribosomal subunit (LSU) > LSU processome > pre-60S ribosomal subunit nuclear assembly > regulatory GTPase (NOG1) (2):
Dinv30999, Dinv31104

Protein biosynthesis > ribosome biogenesis > large ribosomal subunit (LSU) > LSU processome > pre-60S ribosomal subunit nuclear assembly > regulatory GTPase (NUG2) (2):
Dinv08310, Dinv18297

Protein biosynthesis > ribosome biogenesis > large ribosomal subunit (LSU) > LSU processome > pre-60S ribosomal subunit nuclear assembly > assembly factor (NSA1) (2):
Dinv04858 Dinv11148

Protein biosynthesis > ribosome biogenesis > large ribosomal subunit (LSU) > LSU processome > pre-60S ribosomal subunit nuclear assembly > assembly factor (RPF1) (2):
- Dinv32654
- Dinv40719

Protein biosynthesis > ribosome biogenesis > large ribosomal subunit (LSU) > LSU processome > pre-60S ribosomal subunit nuclear assembly > assembly factor (EBP2) (3):
Dinv10307, Dinv22928, Dinv22984

Protein biosynthesis > ribosome biogenesis > large ribosomal subunit (LSU) > LSU processome > pre-60S ribosomal subunit nuclear assembly > assembly factor (NOP16) (1):
- Dinv33046

Protein biosynthesis > ribosome biogenesis > large ribosomal subunit (LSU) > LSU processome > pre-60S ribosomal subunit nuclear assembly > assembly factor (NOP15) (2):
Dinv20840, Dinv30656

Protein biosynthesis > ribosome biogenesis > large ribosomal subunit (LSU) > LSU processome > pre-60S ribosomal subunit nuclear assembly > assembly factor (SMO4) (1):
- Dinv21810

Protein biosynthesis > ribosome biogenesis > large ribosomal subunit (LSU) > LSU processome > pre-60S ribosomal subunit nuclear assembly > regulatory GTPase (NUG1/NSN1) (2):
- Dinv04660
- Dinv19210
